Citrate cycle (TCA cycle) - Pseudonocardia broussonetiae
KEGG pathway pbro00020
Organism: Pseudonocardia broussonetiae (Prokaryotes > Bacteria > Actinomycetota > Pseudonocardia)
Derived from the reference map by orthology, which does not show that the pathway is active here.
Class: Metabolism > Carbohydrate metabolism

[Citrate cycle (TCA cycle, Krebs cycle) (module M00009, complete in this genome)]
Step 1: Acetyl-CoA + Oxaloacetate <=> Citrate. Citrate + CoA <=> Acetyl-CoA + H2O + Oxaloacetate (R00351, EC 2.3.3.1). Catalysed by citrate synthase: HOP40_04770, HOP40_04790, HOP40_31485.
Step 2: Citrate <=> Isocitrate. Citrate <=> cis-Aconitate + H2O (R01325, EC 4.2.1.3). Catalysed by aconitate hydratase A / 2-methylisocitrate dehydratase: HOP40_24515. Then: Isocitrate <=> cis-Aconitate + H2O (R01900, EC 4.2.1.3). Catalysed by aconitate hydratase A / 2-methylisocitrate dehydratase: HOP40_24515. Alternatively: Citrate <=> Isocitrate (R01324, EC 4.2.1.3). Catalysed by aconitate hydratase A / 2-methylisocitrate dehydratase: HOP40_24515.
Step 3: Isocitrate => 2-Oxoglutarate. Isocitrate + NADP+ <=> Oxalosuccinate + NADPH + H+ (R01899, EC 1.1.1.42). Catalysed by isocitrate dehydrogenase: HOP40_12705. Then: Oxalosuccinate <=> 2-Oxoglutarate + CO2 (R00268, EC 1.1.1.42). Catalysed by isocitrate dehydrogenase: HOP40_12705. Alternatively: Isocitrate + NADP+ <=> 2-Oxoglutarate + CO2 + NADPH + H+ (R00267, EC 1.1.1.42). Catalysed by isocitrate dehydrogenase: HOP40_12705.
Step 4: 2-Oxoglutarate + Enzyme N6-(lipoyl)lysine => [Dihydrolipoyllysine-residue succinyltransferase] S-succinyldihydrolipoyllysine. 2-Oxoglutarate + Thiamin diphosphate <=> 3-Carboxy-1-hydroxypropyl-ThPP + CO2 (R00621, EC 1.2.4.2). Catalysed by multifunctional 2-oxoglutarate metabolism enzyme: HOP40_13930. Then: 3-Carboxy-1-hydroxypropyl-ThPP + Enzyme N6-(lipoyl)lysine <=> [Dihydrolipoyllysine-residue succinyltransferase] S-succinyldihydrolipoyllysine + Thiamin diphosphate (R03316, EC 1.2.4.2). Catalysed by multifunctional 2-oxoglutarate metabolism enzyme: HOP40_13930. Alternatively: 2-Oxoglutarate + Enzyme N6-(lipoyl)lysine <=> [Dihydrolipoyllysine-residue succinyltransferase] S-succinyldihydrolipoyllysine + CO2 (R01700, EC 1.2.4.2). Catalysed by multifunctional 2-oxoglutarate metabolism enzyme: HOP40_13930.
Step 5: [Dihydrolipoyllysine-residue succinyltransferase] S-succinyldihydrolipoyllysine <=> Succinyl-CoA + Enzyme N6-(dihydrolipoyl)lysine. Succinyl-CoA + Enzyme N6-(dihydrolipoyl)lysine <=> CoA + [Dihydrolipoyllysine-residue succinyltransferase] S-succinyldihydrolipoyllysine (R02570, EC 2.3.1.61). Catalysed by multifunctional 2-oxoglutarate metabolism enzyme: HOP40_13930.
Step 6: Enzyme N6-(dihydrolipoyl)lysine <=> Enzyme N6-(lipoyl)lysine. Enzyme N6-(dihydrolipoyl)lysine + NAD+ <=> Enzyme N6-(lipoyl)lysine + NADH + H+ (R07618, EC 1.8.1.4). Catalysed by dihydrolipoyl dehydrogenase: lpdA (HOP40_18840), lpdA (HOP40_26750).
Alternative to steps 4-5: 2-Oxoglutarate <=> Succinyl-CoA. 2 Reduced ferredoxin + Succinyl-CoA + CO2 + 2 H+ <=> 2 Oxidized ferredoxin + 2-Oxoglutarate + CoA (R01197, EC 1.2.7.11, 1.2.7.3). Catalysed by 2-oxoglutarate/2-oxoacid ferredoxin oxidoreductase subunit alpha: HOP40_11665; 2-oxoglutarate/2-oxoacid ferredoxin oxidoreductase subunit beta: HOP40_11660.
Step 7: Succinyl-CoA <=> Succinate. ATP + Succinate + CoA <=> ADP + Orthophosphate + Succinyl-CoA (R00405, EC 6.2.1.5). Catalysed by succinyl-CoA synthetase alpha subunit: sucD (HOP40_12590); succinyl-CoA synthetase beta subunit: sucC (HOP40_12585).
Step 8: Succinate <=> Fumarate. Quinone + Succinate <=> Hydroquinone + Fumarate (R02164, EC 1.3.5.1). Catalysed by succinate dehydrogenase flavoprotein subunit: HOP40_17265, HOP40_17280; succinate dehydrogenase iron-sulfur subunit: HOP40_17270, HOP40_17285; succinate dehydrogenase cytochrome b subunit: HOP40_17260.
Step 9: Fumarate <=> (S)-Malate. (S)-Malate <=> Fumarate + H2O (R01082, EC 4.2.1.2). Catalysed by fumarate hydratase, class I: HOP40_31630; fumarate hydratase, class II: HOP40_03435, HOP40_26545.
Step 10: (S)-Malate <=> Oxaloacetate. (S)-Malate + NAD+ <=> Oxaloacetate + NADH + H+ (R00342, EC 1.1.1.37). Catalysed by malate dehydrogenase: HOP40_28530, HOP40_30015.

[Pyruvate oxidation, pyruvate => acetyl-CoA (module M00307, complete in this genome)]
Step 1: Pyruvate + Thiamin diphosphate => 2-(alpha-Hydroxyethyl)thiamine diphosphate. Pyruvate + Thiamin diphosphate <=> 2-(alpha-Hydroxyethyl)thiamine diphosphate + CO2 (R00014, EC 1.2.4.1). Catalysed by pyruvate dehydrogenase E1 component: aceE (HOP40_17525), HOP40_31930.
Step 2: 2-(alpha-Hydroxyethyl)thiamine diphosphate + Enzyme N6-(lipoyl)lysine <=> [Dihydrolipoyllysine-residue acetyltransferase] S-acetyldihydrolipoyllysine + Thiamin diphosphate (R03270, EC 1.2.4.1). Catalysed by pyruvate dehydrogenase E1 component: aceE, HOP40_31930.
Step 3: [Dihydrolipoyllysine-residue acetyltransferase] S-acetyldihydrolipoyllysine <=> Acetyl-CoA + Enzyme N6-(dihydrolipoyl)lysine. Acetyl-CoA + Enzyme N6-(dihydrolipoyl)lysine <=> CoA + [Dihydrolipoyllysine-residue acetyltransferase] S-acetyldihydrolipoyllysine (R02569, EC 2.3.1.12). Catalysed by pyruvate dehydrogenase E2 component (dihydrolipoyllysine-residue acetyltransferase): sucB (HOP40_18835), sucB (HOP40_26745).
Alternative to steps 1-3: Pyruvate => Acetyl-CoA. Pyruvate + CoA + NAD+ <=> Acetyl-CoA + CO2 + NADH + H+ (R00209, EC 1.2.1.104). Catalysed by pyruvate dehydrogenase E1 component: aceE, HOP40_31930; dihydrolipoyl dehydrogenase: lpdA; pyruvate dehydrogenase E2 component (dihydrolipoyllysine-residue acetyltransferase): sucB. Alternatively: 2 Reduced ferredoxin + Acetyl-CoA + CO2 + 2 H+ <=> 2 Oxidized ferredoxin + Pyruvate + CoA (R01196, EC 1.2.7.11). Catalysed by 2-oxoglutarate/2-oxoacid ferredoxin oxidoreductase subunit alpha: HOP40_11665; 2-oxoglutarate/2-oxoacid ferredoxin oxidoreductase subunit beta: HOP40_11660.
Step 4: Enzyme N6-(dihydrolipoyl)lysine <=> Enzyme N6-(lipoyl)lysine. Reaction R07618 (lpdA), as in step 6 of module M00009.

[Further reactions]
Oxaloacetate => Phosphoenolpyruvate. GTP + Oxaloacetate <=> GDP + Phosphoenolpyruvate + CO2 (R00431, EC 4.1.1.32). Catalysed by phosphoenolpyruvate carboxykinase (GTP): HOP40_09380.
Oxaloacetate => Phosphoenolpyruvate. ITP + Oxaloacetate <=> IDP + Phosphoenolpyruvate + CO2 (R00726, EC 4.1.1.32). Catalysed by phosphoenolpyruvate carboxykinase (GTP): HOP40_09380.
Pyruvate => Oxaloacetate. ATP + Pyruvate + HCO3- <=> ADP + Orthophosphate + Oxaloacetate (R00344, EC 6.4.1.1). Catalysed by pyruvate carboxylase: HOP40_34330.

[Modules complete in this genome]
Citrate cycle, first carbon oxidation, oxaloacetate => 2-oxoglutarate (M00010)
Citrate cycle, second carbon oxidation, 2-oxoglutarate => oxaloacetate (M00011)
Gluconeogenesis, oxaloacetate => fructose-6P (M00003)
Citrate cycle (TCA cycle, Krebs cycle) (M00009)
Pyruvate oxidation, pyruvate => acetyl-CoA (M00307)
